EMB
Organism: Canis lupus familiaris

Ligands in cell-cell communication lists:
1. S100A4 (Protein S100-A4): listed by ConnectomeDB2025; inferred from the human pair; PMID 30041429